Nucleotide Metabolism in Lutibacter flavus DSM 27993
Subsystem of EMBL GEMs Lutibacter flavus DSM 27993, a genome-scale metabolic model of Lutibacter flavus DSM 27993. It holds 3 reactions and 3 genes.
The model file names no subsystems; reactions are grouped by the subsystem or pathway that their identifiers have in BiGG, VMH, KEGG or MetaCyc, so a group may be only a fragment of its pathway.

1. Adenylate kinase (Inorganic triphosphate), EC 2.7.4.3
   AMP + Inorganic triphosphate <-> ADP + Diphosphate  (cytosol)
   Genes: WP_089379553.1

2. CTP synthase  NH3, EC 6.3.4.2
   ATP + Ammonium + UTP -> ADP + CTP + 2 H+ + Phosphate  (cytosol)
   Genes: WP_089377308.1

3. 5-Methylcytosine aminohydrolase, EC 3.5.4.1
   H+ + H2O + 5-Methylcytosine <-> Ammonium + Thymine  (cytosol)
   Genes: WP_089377855.1

Genes: WP_089379553.1, WP_089377308.1, WP_089377855.1